A KEGG organism pathway
Organism: Eriocheir sinensis (Chinese mitten crab) (Eukaryotes > Animals > other Arthropods > Crustaceans)
Derived from the reference map by orthology, which does not show that the pathway is active here.

[Interactions and regulation (reference wiring, genes placed by orthology)]
  Acetylcholine activates mAChR-A.
  L-Adrenaline/L-Noradrenaline activates Octalpha2R/126983354 [ADRA2A]/126999766 [ADRA2A].
  Dopamine activates 126980360 [DRD1]/127003235 [DRD3]/126987032 [DRD1N].
  126996419 [AVP] activates 126981537 [AVPR1A]/127008592 [AVPR1A]/127001568 [AVPR1B].
  Calcitonin activates 126983116 [CALCRL].
  N-Acetylaspartylglutamate activates 126980668 [GRIN1] group (126980668 [GRIN1], 127001224 [GRIN1], 126986214 [GRIN2B], 127001480 [GRIN2B], 127006228 [GRIN2B]).
  4-Aminobutanoate activates Lcch3 group (Lcch3, Rdl, 126987529 [GABRA], 126988485 [GABRA], 126991795 [GABRA], 126998989 [GABRA]).
  Acetylcholine activates 126981223 [CHRNA1] group (126981223 [CHRNA1], 127008191 [CHRNA5], 127010030 [CHRNA5], 126980887 [CHRNA7]).
  Serotonin activates 126985833 [HTR1] group (126985833 [HTR1], 127005040 [HTR1], 5-HT2A, 5-HT2B, 126982574 [HTR7]).
  Histamine activates 127004391 [HRH1].
  L-Glutamate activates 127005570 [GRIA2] group (127005570 [GRIA2], 126980668 [GRIN1], 127001224 [GRIN1], 126986214 [GRIN2B], 127001480 [GRIN2B], 127006228 [GRIN2B]).
  L-Aspartate activates 127005570 [GRIA2] group.
  L-Cysteate activates 127005570 [GRIA2] group.
  L-Homocysteic acid activates 127005570 [GRIA2] group.
  Glycine activates 126980391 [GLRA2] group (126980391 [GLRA2], 126980635 [GLRA2], 126982653 [GLRA2], 126997793 [GLRA2], 127006283 [GLRA2], 127006790 [GLRA2], 126987514 [GLRA3], 127005836 [GLRA3]).
  beta-Alanine activates 126980391 [GLRA2] group.
  Taurine activates 126980391 [GLRA2] group.
  Bombesin activates 126998460 [BRS3]/127000741 [BRS3]/127002306 [BRS3].
  Porphyrin activates 126984732 [TSPO].
  L-Glutamate/L-Aspartate/L-Cysteate activates mGluR/127001044 [GRM3]/126980934 [GRM8].
  4-Aminobutanoate activates GABA-B-R1.
  Progesterone activates MSBP.
  Progesterone activates MSBP.

[Genes]
  mAChR-A (126983114): muscarinic acetylcholine receptor DM1-like [K04131]
  126983354: octopamine receptor beta-2R-like [K04138]
  126999766: alpha-1A adrenergic receptor-like [K04138]
  Octalpha2R (126998088): alpha-2C adrenergic receptor-like [K04139]
  126980360: dopamine receptor 1-like [K04144]
  127003235: octopamine receptor beta-1R-like [K04146]
  126987032: dopamine receptor 2-like [K04148]
  127004391: histamine H1 receptor-like [K04149]
  126985833: 5-hydroxytryptamine receptor-like [K04153]
  127005040: 5-hydroxytryptamine receptor-like [K04153]
  5-HT2A (126987900): beta-1 adrenergic receptor-like [K04157]
  5-HT2B (127006840): D(2)-like dopamine receptor [K04157]
  126982574: 5-hydroxytryptamine receptor 1-like isoform X1 [K04163]
  126998460: neuropeptide CCHamide-1 receptor-like [K04170]
  127000741: neuropeptide CCHamide-1 receptor-like [K04170]
  127002306: neuropeptide CCHamide-1 receptor-like [K04170]
  126983773: galanin receptor 2a-like [K04194]
  126983794: LOW QUALITY PROTEIN: galanin receptor type 2-like [K04194]
  127004500: cholecystokinin receptor type A-like isoform X1 [K04194]
  127010021: cholecystokinin receptor type A-like [K04194]
  127007627: QRFP-like peptide receptor isoform X1 [K08374]
  126987756: neuromedin-U receptor 2-like isoform X1 [K05052]
  126985321: neuropeptide SIFamide receptor-like isoform X1 [K08375]
  126995207: neuropeptide SIFamide receptor-like [K08375]
  127007117: cardioacceleratory peptide receptor-like isoform X1 [K08376]
  126988051: neuropeptide Y receptor type 6-like [K04205]
  126988055: neuropeptide F receptor-like [K04206]
  126987607: uncharacterized protein LOC126987607 [K04218]
  127001075: neuropeptides B/W receptor type 1-like [K04218]
  127001258: somatostatin receptor type 5-like [K04218]
  126986544: tachykinin-like peptides receptor 99D [K04224]
  126986545: tachykinin-like peptides receptor 99D [K04224]
  127003527: tachykinin-like peptides receptor 86C isoform X1 [K04224]
  126996419: oxytocin-neurophysin 1-like [K05242]
  126981537: oxytocin receptor-like [K04226]
  127008592: oxytocin receptor-like [K04226]
  127001568: vasopressin V1a receptor-like [K04227]
  126983493: trypsin-1-like [K01312; EC 3.4.21.4]
  126987795: anionic trypsin-2-like [K01312; EC 3.4.21.4]
  126997548: trypsin-1-like [K01312; EC 3.4.21.4]
  126997914: trypsin-1-like [K01312; EC 3.4.21.4]
  126999199: trypsin-1-like isoform X1 [K01312; EC 3.4.21.4]
  127005968: trypsin-1-like isoform X1 [K01312; EC 3.4.21.4]
  127005969: trypsin-1-like [K01312; EC 3.4.21.4]
  127005970: trypsin-1-like [K01312; EC 3.4.21.4]
  127005971: trypsin-1-like [K01312; EC 3.4.21.4]
  127005972: trypsin-1-like [K01312; EC 3.4.21.4]
  127005974: trypsin-1-like [K01312; EC 3.4.21.4]
  127006007: trypsin-1-like [K01312; EC 3.4.21.4]
  127006026: trypsin-1-like [K01312; EC 3.4.21.4]
  126984062: uncharacterized protein LOC126984062 [K05054]
  Gpa2 (127008959): thyrostimulin alpha-2 subunit-like [K25483]
  126991629: gonadotropin-releasing hormone II receptor-like [K04280]
  127003218: adipokinetic hormone/corazonin-related peptide receptor variant I-like isoform X1 [K04280]
  126996558: thyrotropin-releasing hormone receptor-like [K04282]
  126983116: calcitonin gene-related peptide type 1 receptor-like [K04577]
  126981054: diuretic hormone receptor-like [K04578]
  126983115: corticotropin-releasing factor receptor 1-like [K04578]
  126984010: corticotropin-releasing factor receptor 1-like isoform X1 [K04578]
  126987712: diuretic hormone receptor-like [K04578]
  126992126: corticotropin-releasing factor receptor 1-like [K04578]
  126991122: secretin receptor-like [K04585]
  127001044: metabotropic glutamate receptor 3-like isoform X1 [K04606]
  mGluR (127005352): metabotropic glutamate receptor-like [K04606]
  126980934: metabotropic glutamate receptor 7-like [K04610]
  GABA-B-R1 (127005514): gamma-aminobutyric acid type B receptor subunit 1-like isoform X1 [K04615]
  126980668: glutamate [NMDA] receptor subunit 1-like isoform X1 [K05208]
  127001224: glutamate [NMDA] receptor subunit 1-like isoform X1 [K05208]
  126986214: glutamate receptor ionotropic, NMDA 2B-like [K05210]
  127001480: glutamate receptor ionotropic, NMDA 2B-like [K05210]
  127006228: glutamate receptor ionotropic, NMDA 2B-like [K05210]
  126987529: gamma-aminobutyric acid receptor subunit alpha-6-like isoform X1 [K05175]
  126988485: gamma-aminobutyric acid receptor alpha-like [K05175]
  126991795: gamma-aminobutyric acid receptor subunit alpha-6-like isoform X1 [K05175]
  126998989: gamma-aminobutyric acid receptor alpha-like isoform X1 [K05175]
  Lcch3 (126987530): gamma-aminobutyric acid receptor subunit beta-like isoform X1 [K05181]
  Rdl (127005568): gamma-aminobutyric acid receptor subunit beta-like isoform X1 [K05181]
  126981223: acetylcholine receptor subunit alpha-type acr-16-like [K04803]
  127008191: acetylcholine receptor subunit alpha-like [K04807]
  127010030: neuronal acetylcholine receptor subunit alpha-5-like [K04807]
  126980887: neuronal acetylcholine receptor subunit alpha-7-like isoform X1 [K04809]
  127005570: glutamate receptor 4-like [K05198]
  126980391: glycine receptor subunit alpha-4-like [K05194]
  126980635: glycine receptor subunit alpha-2-like [K05194]
  126982653: glycine receptor subunit alpha-2-like [K05194]
  126997793: glycine receptor subunit alpha-2-like [K05194]
  127006283: glycine receptor subunit alpha-4-like [K05194]
  127006790: glycine receptor subunit alphaZ1-like isoform X1 [K05194]
  126987514: glycine receptor subunit alpha-3-like isoform X1 [K05195]
  127005836: glycine receptor subunit alpha-2-like isoform X1 [K05195]
  126984732: translocator protein-like [K05770]
  MSBP (127006513): membrane-associated progesterone receptor component 1-like [K17278]
  126986269: protein trapped in endoderm-1-like isoform X1
  127003758: adipokinetic hormone/corazonin-related peptide receptor variant I-like [K28251]

This pathway is Neuroactive ligand-receptor interaction - Eriocheir sinensis (Chinese mitten crab).
KEGG pathway esn04080
Class: Environmental Information Processing > Signaling molecules and interaction
